Thiamine diphosphate biosynthesis in Jannaschia helgolandensis

Class: Cofactor biosynthesis. Proteins placed by automatic annotation (unreviewed entries).

Sub-pathway: thiamine phosphate from 4-amino-2-methyl-5-diphosphomethylpyrimidine and 4-methyl-5-(2-phosphoethyl)-thiazole
Step 1 of 1: thiamine phosphate synthase (EC 2.5.1.3). Genes: SAMN04488526_0862 (A0A1H7HXS2)
  4-methyl-5-(2-phosphooxyethyl)-thiazole + 4-amino-2-methyl-5-(diphosphooxymethyl)pyrimidine + H(+) = thiamine phosphate + diphosphate [RHEA:22328]
  2-(2-carboxy-4-methylthiazol-5-yl)ethyl phosphate + 4-amino-2-methyl-5-(diphosphooxymethyl)pyrimidine + 2 H(+) = thiamine phosphate + CO2 + diphosphate [RHEA:47848]
  2-[(2R,5Z)-2-carboxy-4-methylthiazol-5(2H)-ylidene]ethyl phosphate + 4-amino-2-methyl-5-(diphosphooxymethyl)pyrimidine + 2 H(+) = thiamine phosphate + CO2 + diphosphate [RHEA:47844]

Not placed at a step:
Member: thiazole synthase (EC 2.8.1.10). Genes: thiG (SAMN04488526_0863, A0A1H7HYF7)
  [ThiS sulfur-carrier protein]-C-terminal-Gly-aminoethanethioate + 2-iminoacetate + 1-deoxy-D-xylulose 5-phosphate = [ThiS sulfur-carrier protein]-C-terminal Gly-Gly + 2-[(2R,5Z)-2-carboxy-4-methylthiazol-5(2H)-ylidene]ethyl phosphate + 2 H2O + H(+) [RHEA:26297]
Other members. Genes: SAMN04488526_0866 (A0A1H7I1L1)
